Organism: Drosophila yakuba. Proteins placed by automatic annotation (unreviewed entries).

Sub-pathway: (S)-dihydroorotate from bicarbonate
Step 2 of 3: aspartate carbamoyltransferase (EC 2.1.3.2); carbamoyl-phosphate synthase (glutamine-hydrolyzing) (EC 6.3.5.5); dihydroorotase (EC 3.5.2.3); carbamoyl-phosphate synthase (ammonia) (EC 6.3.4.16); glutaminase (EC 3.5.1.2). Genes: Dyak\GE17287 (Dyak_GE17287, B4PXW0)
  carbamoyl phosphate + L-aspartate = N-carbamoyl-L-aspartate + phosphate + H(+) [RHEA:20013]
  hydrogencarbonate + L-glutamine + 2 ATP + H2O = carbamoyl phosphate + L-glutamate + 2 ADP + phosphate + 2 H(+) [RHEA:18633]
  (S)-dihydroorotate + H2O = N-carbamoyl-L-aspartate + H(+) [RHEA:24296]
  hydrogencarbonate + NH4(+) + 2 ATP = carbamoyl phosphate + 2 ADP + phosphate + 2 H(+) [RHEA:18029]
  L-glutamine + H2O = L-glutamate + NH4(+) [RHEA:15889]

Sub-pathway: orotate from (S)-dihydroorotate (quinone route)
Step 1 of 1: dihydroorotate dehydrogenase (quinone) (EC 1.3.5.2). Genes: Dyak\GE24838 (Dyak_GE24838, B4PT79)
  (S)-dihydroorotate + a quinone = orotate + a quinol [RHEA:30187]

Not placed at a step:
Member: dihydropyrimidine dehydrogenase (NADP(+)) (EC 1.3.1.2). Genes: Dyak\GE17405 (Dyak_GE17405, B4PZV8)
  5,6-dihydrouracil + NADP(+) = uracil + NADPH + H(+) [RHEA:18093]

Pathway: UMP biosynthesis via de novo pathway (pyrimidine metabolism) in Drosophila yakuba.
